Organism: Vagococcus salmoninarum. Proteins placed by automatic annotation (unreviewed entries).

Member: phosphatidylglycerol--prolipoprotein diacylglyceryl transferase (EC 2.5.1.145). Genes: lgt (CBF35_09040, A0A429ZMU2)
  L-cysteinyl-[prolipoprotein] + a 1,2-diacyl-sn-glycero-3-phospho-(1'-sn-glycerol) = an S-1,2-diacyl-sn-glyceryl-L-cysteinyl-[prolipoprotein] + sn-glycerol 1-phosphate + H(+) [RHEA:56712]

Pathway: lipoprotein biosynthesis (diacylglyceryl transfer) (protein modification) in Vagococcus salmoninarum.
